Proline biosynthesis in Aquincola tertiaricarbonis RN12

Genome GCF_023573145.1 (Betaproteobacteria); 4 of 4 orthologous groups present.

- ProB, Glutamate 5-kinase (COG0263; EC 2.7.2.11): MW290_RS28250 (WP_250197685.1, 372 aa)
  L-glutamate + ATP = L-glutamyl 5-phosphate + ADP
- ProA, Gamma-glutamyl phosphate reductase (COG0014; EC 1.2.1.41): MW290_RS15815 (WP_250200018.1, 417 aa)
  L-glutamate 5-semialdehyde + phosphate + NADP(+) = L-glutamyl 5-phosphate + NADPH + H(+)
- ProC, Pyrroline-5-carboxylate reductase (COG0345; EC 1.5.1.2): MW290_RS31700 (WP_250198309.1, 280 aa)
  (1) L-proline + NAD(+) = (S)-1-pyrroline-5-carboxylate + NADH + 2 H(+). (2) L-proline + NADP(+) = (S)-1-pyrroline-5-carboxylate + NADPH + 2 H(+)
- OCDMu, Ornithine cyclodeaminase (COG2423; EC 4.3.1.12): MW290_RS10795 (WP_250194661.1, 317 aa), MW290_RS10800 (WP_310740075.1, 394 aa)
  L-ornithine = L-proline + NH4(+)
